# Cationic antimicrobial peptide (CAMP) resistance - Enterococcus cecorum
KEGG pathway ecec01503
Organism: Enterococcus cecorum (Prokaryotes > Bacteria > Bacilli > Enterococcus)
The steps and any description are KEGG's general ones. This genome's genes are matched to them by orthology.
Class: Human Diseases > Drug resistance: antimicrobial

Interactions and regulation (reference wiring, genes placed by orthology):
  Key: -> activation, -| inhibition, => induced expression, =| repressed expression, --- binding, -+- dissociation, ..> indirect effect, -/- lost interaction, ... state change.
  dltD_1/dltD_2 --- dltB
  dltC --- D-Alanine

Genes:
  amiC (NCTC12421_00637): N-acetylmuramoyl-L-alanine amidase [K01448; EC 3.5.1.28]
  htrA (NCTC12421_00446): serine protease do-like htrA [K04771; EC 3.4.21.107]
  NCTC12421_01253: cyclophilin type peptidyl-prolyl cis-trans isomerase [K03767; EC 5.2.1.8]
  dltA (NCTC12421_00656): D-alanine--poly(phosphoribitol) ligase, subunit 1 [K03367; EC 6.1.1.13]
  dltB (NCTC12421_00657): basic membrane protein DtlB [K03739]
  dltC (NCTC12421_00658): D-alanine--poly(phosphoribitol) ligase subunit 2 [K14188; EC 6.1.1.13]
  dltD_1 (NCTC12421_00659): poly(glycerophosphate chain) D-alanine transfer protein DltD [K03740]
  dltD_2 (NCTC12421_01962): poly(glycerophosphate chain) D-alanine transfer protein DltD [K03740]
